Organism: Epilithonimonas xixisoli. Proteins placed by automatic annotation (unreviewed entries).

Member: glutathione gamma-glutamate hydrolase (EC 3.4.19.13); gamma-glutamyltransferase (EC 2.3.2.2). Genes: B0I22_0743 (A0A4R8IDS4)
  an S-substituted glutathione + H2O = an S-substituted L-cysteinylglycine + L-glutamate [RHEA:59468]
  glutathione + H2O = L-cysteinylglycine + L-glutamate [RHEA:28807]
  an N-terminal (5-L-glutamyl)-[peptide] + an alpha-amino acid = 5-L-glutamyl amino acid + an N-terminal L-alpha-aminoacyl-[peptide] [RHEA:23904]

Pathway: glutathione metabolism (sulfur metabolism) in Epilithonimonas xixisoli.
